L-histidine degradation into L-glutamate in Cryobacterium melibiosiphilum

Class: Amino-acid degradation. Proteins placed by automatic annotation (unreviewed entries).

Sub-pathway: N-formimidoyl-L-glutamate from L-histidine
Step 1 of 3: histidine ammonia-lyase (EC 4.3.1.3). Genes: hutH (D6T64_19250, A0A3A5MLY2)
  L-histidine = trans-urocanate + NH4(+) [RHEA:21232]
Step 2 of 3: urocanate hydratase (EC 4.2.1.49). Genes: hutU (D6T64_19245, A0A3A5MD53)
  4-imidazolone-5-propanoate = trans-urocanate + H2O [RHEA:13101]
Step 3 of 3: imidazolonepropionase (EC 3.5.2.7). Genes: hutI (D6T64_19235, A0A3A5MAU3)
  4-imidazolone-5-propanoate + H2O = N-formimidoyl-L-glutamate [RHEA:23660]
